Organism: Elsinoe batatas. Proteins placed by automatic annotation (unreviewed entries).

Sub-pathway: acetoacetyl-CoA from succinyl-CoA
Step 1 of 1: 3-oxoacid CoA-transferase (EC 2.8.3.5). Genes: KVT40_008715 (A0A8K0KVY5)
  a 3-oxo acid + succinyl-CoA = a 3-oxoacyl-CoA + succinate [RHEA:24564]

Pathway: succinyl-CoA degradation (ketone metabolism) in Elsinoe batatas.
